Organism: Gossypium hirsutum
Source: MapMan bin assignment (PLAZA 5.0)

Genes assigned to this bin (37):
Gohir.A01G003700, Gohir.A02G080300, Gohir.A03G199200, Gohir.A04G053900, Gohir.A04G123800, Gohir.A05G188300, Gohir.A05G236600, Gohir.A06G006100, Gohir.A06G025300, Gohir.A07G066700, Gohir.A09G129000, Gohir.A11G177400, Gohir.A11G307601, Gohir.A12G060650, Gohir.A12G267100, Gohir.A13G031200, Gohir.A13G090700, Gohir.A13G189100, Gohir.D01G003701, Gohir.D02G088200, Gohir.D02G220500, Gohir.D04G097300, Gohir.D04G165900, Gohir.D05G191400, Gohir.D05G238800,
Gohir.D06G001900, Gohir.D06G022400, Gohir.D06G027000, Gohir.D07G071300, Gohir.D09G125000, Gohir.D11G185200, Gohir.D11G323100, Gohir.D12G060800, Gohir.D12G267600, Gohir.D13G029200, Gohir.D13G096900, Gohir.D13G196100

MapMan bin: Cytoskeleton organisation > microtubular network > Kinesin microtubule-based motor protein activities > motor protein (Kinesin-7)
Identifier: 20.1.3.6
Parent bin: Cytoskeleton organisation > microtubular network > Kinesin microtubule-based motor protein activities
